Arginine biosynthesis - Bifidobacterium longum subsp. longum KACC 91563
KEGG pathway blk00220
Organism: Bifidobacterium longum subsp. longum KACC 91563 (Prokaryotes > Bacteria > Actinomycetota > Bifidobacterium)
Projected from a reference pathway through KEGG orthologs, so not all of it need apply to this organism.
Class: Metabolism > Amino acid metabolism

Ornithine biosynthesis, glutamate => ornithine (module M00028, complete in this genome)
1. L-Glutamate => N-Acetyl-L-glutamate. Acetyl-CoA + L-Glutamate <=> CoA + N-Acetyl-L-glutamate (R00259, EC 2.3.1.1). Catalysed by glutamate N-acetyltransferase / amino-acid N-acetyltransferase: argJ (BLNIAS_01960).
2. N-Acetyl-L-glutamate => N-Acetyl-L-glutamate 5-phosphate. ATP + N-Acetyl-L-glutamate <=> ADP + N-Acetyl-L-glutamate 5-phosphate (R02649, EC 2.7.2.8). Catalysed by acetylglutamate kinase: BLNIAS_01957.
3. N-Acetyl-L-glutamate 5-phosphate => N-Acetyl-L-glutamate 5-semialdehyde. N-Acetyl-L-glutamate 5-semialdehyde + Orthophosphate + NADP+ <=> N-Acetyl-L-glutamate 5-phosphate + NADPH + H+ (R03443, EC 1.2.1.38). Catalysed by N-acetyl-gamma-glutamyl-phosphate reductase: BLNIAS_01961.
4. N-Acetyl-L-glutamate 5-semialdehyde => N-Acetylornithine. N-Acetylornithine + 2-Oxoglutarate <=> N-Acetyl-L-glutamate 5-semialdehyde + L-Glutamate (R02283, EC 2.6.1.11). Catalysed by acetylornithine/N-succinyldiaminopimelate aminotransferase: BLNIAS_01956.
5. N-Acetylornithine <=> L-Ornithine. N-Acetylornithine + L-Glutamate <=> L-Ornithine + N-Acetyl-L-glutamate (R02282, EC 2.3.1.35). Catalysed by glutamate N-acetyltransferase / amino-acid N-acetyltransferase: argJ.

Arginine biosynthesis, ornithine => arginine (module M00844, complete in this genome)
1. Carbamoyl phosphate + L-Ornithine => L-Citrulline. Carbamoyl phosphate + L-Ornithine <=> Orthophosphate + L-Citrulline (R01398, EC 2.1.3.3). Catalysed by ornithine carbamoyltransferase: argF (BLNIAS_01955).
2. L-Citrulline + L-Aspartate => N-(L-Arginino)succinate. ATP + L-Citrulline + L-Aspartate <=> AMP + Diphosphate + N-(L-Arginino)succinate (R01954, EC 6.3.4.5). Catalysed by argininosuccinate synthase: BLNIAS_01951.
3. N-(L-Arginino)succinate => L-Arginine + Fumarate. N-(L-Arginino)succinate <=> Fumarate + L-Arginine (R01086, EC 4.3.2.1). Catalysed by argininosuccinate lyase: BLNIAS_01949.

Ornithine-ammonia cycle (module M00978, partly present)
1. Ammonia => L-Glutamine. ATP + L-Glutamate + Ammonia <=> ADP + Orthophosphate + L-Glutamine (R00253, EC 6.3.1.2). Catalysed by glutamine synthetase: BLNIAS_00961, BLNIAS_01978.
2. L-Glutamine => Carbamoyl phosphate. 2 ATP + L-Glutamine + HCO3- + H2O <=> 2 ADP + Orthophosphate + L-Glutamate + Carbamoyl phosphate (R00575, EC 6.3.5.5). Catalysed by carbamoyl-phosphate synthase large subunit: carB (BLNIAS_00821); carbamoyl-phosphate synthase small subunit: BLNIAS_00818.
3. Carbamoyl phosphate => L-Citrulline. Reaction R01398 (argF), as in step 1 of module M00844.
4. L-Citrulline => N-(L-Arginino)succinate. Reaction R01954 (BLNIAS_01951), as in step 2 of module M00844.
5. N-(L-Arginino)succinate => L-Arginine. Reaction R01086 (BLNIAS_01949), as in step 3 of module M00844.
6. L-Arginine => CO2 + Ammonia. Reaction R13308. No gene is listed for this step.

Further reactions
* L-Glutamate <=> Ammonia. L-Glutamate + NADP+ + H2O <=> 2-Oxoglutarate + Ammonia + NADPH + H+ (R00248, EC 1.4.1.4). Catalysed by glutamate dehydrogenase (NADP+): BLNIAS_02811.
* L-Glutamine => Ammonia. L-Glutamine + H2O <=> L-Glutamate + Ammonia (R00256, EC 6.3.5.5). Catalysed by carbamoyl-phosphate synthase large subunit: carB; carbamoyl-phosphate synthase small subunit: BLNIAS_00818.
* 2-Oxoglutarate => L-Glutamate. L-Alanine + 2-Oxoglutarate <=> Pyruvate + L-Glutamate (R00258, EC 2.6.1.2). Catalysed by alanine-synthesizing transaminase: BLNIAS_01357.
* 2-Oxoglutarate => L-Glutamate. L-Aspartate + 2-Oxoglutarate <=> Oxaloacetate + L-Glutamate (R00355, EC 2.6.1.1). Catalysed by aspartate aminotransferase: BLNIAS_00183; aspartate aminotransferase: BLNIAS_01525.

Compounds on the reference map, across all species
CO2; Ammonia; L-Glutamate; 2-Oxoglutarate; L-Aspartate; L-Arginine; L-Glutamine; L-Ornithine; Urea; Fumarate; Carbamoyl phosphate; HCO3-; L-Citrulline; N-Acetylornithine; N-Acetyl-L-glutamate; Urea-1-carboxylate; N-Acetyl-L-glutamate 5-semialdehyde; N-(L-Arginino)succinate; N-Acetyl-L-glutamate 5-phosphate; N-Acetyl-L-citrulline; LysW-L-glutamate; LysW-L-glutamyl 5-phosphate; LysW-L-glutamate 5-semialdehyde; LysW-L-ornithine

Modules complete in this genome
* Ornithine biosynthesis, glutamate => ornithine (M00028)
* Arginine biosynthesis, ornithine => arginine (M00844)

Related pathways
* Citrate cycle (TCA cycle); Pyrimidine metabolism; Alanine, aspartate and glutamate metabolism; Arginine and proline metabolism; D-Amino acid metabolism; Nitrogen metabolism
